A KEGG organism pathway
Organism: Candidatus Symbiobacter mobilis (Prokaryotes > Bacteria > Betaproteobacteria > Symbiobacter)
Projected from a reference pathway through KEGG orthologs, so not all of it need apply to this organism.

Reaction sequence 1:
(1) Acetyl-CoA + Oxaloacetate <=> Citrate. Citrate + CoA <=> Acetyl-CoA + H2O + Oxaloacetate (R00351, EC 2.3.3.1). Catalysed by citrate synthase: gltA (Cenrod_2468).
(2) Citrate <=> Isocitrate. Citrate <=> cis-Aconitate + H2O (R01325, EC 4.2.1.3). Catalysed by aconitate hydratase 2 / 2-methylisocitrate dehydratase: acnB (Cenrod_2712). Then: Isocitrate <=> cis-Aconitate + H2O (R01900, EC 4.2.1.3). Catalysed by aconitate hydratase 2 / 2-methylisocitrate dehydratase: acnB. Alternatively: Citrate <=> Isocitrate (R01324, EC 4.2.1.3). Catalysed by aconitate hydratase 2 / 2-methylisocitrate dehydratase: acnB.
(3) Isocitrate => 2-Oxoglutarate. Isocitrate + NADP+ <=> Oxalosuccinate + NADPH + H+ (R01899, EC 1.1.1.42). Catalysed by isocitrate dehydrogenase: icd (Cenrod_1010). Then: Oxalosuccinate <=> 2-Oxoglutarate + CO2 (R00268, EC 1.1.1.42). Catalysed by isocitrate dehydrogenase: icd. Alternatively: Isocitrate + NADP+ <=> 2-Oxoglutarate + CO2 + NADPH + H+ (R00267, EC 1.1.1.42). Catalysed by isocitrate dehydrogenase: icd.
(4) 2-Oxoglutarate + Enzyme N6-(lipoyl)lysine => [Dihydrolipoyllysine-residue succinyltransferase] S-succinyldihydrolipoyllysine. 2-Oxoglutarate + Thiamin diphosphate <=> 3-Carboxy-1-hydroxypropyl-ThPP + CO2 (R00621, EC 1.2.4.2). Catalysed by 2-oxoglutarate dehydrogenase E1 component: sucA (Cenrod_0301). Then: 3-Carboxy-1-hydroxypropyl-ThPP + Enzyme N6-(lipoyl)lysine <=> [Dihydrolipoyllysine-residue succinyltransferase] S-succinyldihydrolipoyllysine + Thiamin diphosphate (R03316, EC 1.2.4.2). Catalysed by 2-oxoglutarate dehydrogenase E1 component: sucA. Alternatively: 2-Oxoglutarate + Enzyme N6-(lipoyl)lysine <=> [Dihydrolipoyllysine-residue succinyltransferase] S-succinyldihydrolipoyllysine + CO2 (R01700, EC 1.2.4.2). Catalysed by 2-oxoglutarate dehydrogenase E1 component: sucA.
(5) [Dihydrolipoyllysine-residue succinyltransferase] S-succinyldihydrolipoyllysine <=> Succinyl-CoA + Enzyme N6-(dihydrolipoyl)lysine. Succinyl-CoA + Enzyme N6-(dihydrolipoyl)lysine <=> CoA + [Dihydrolipoyllysine-residue succinyltransferase] S-succinyldihydrolipoyllysine (R02570, EC 2.3.1.61). Catalysed by 2-oxoglutarate dehydrogenase E2 component (dihydrolipoamide succinyltransferase): sucB (Cenrod_0302).
(6) Enzyme N6-(dihydrolipoyl)lysine <=> Enzyme N6-(lipoyl)lysine. Enzyme N6-(dihydrolipoyl)lysine + NAD+ <=> Enzyme N6-(lipoyl)lysine + NADH + H+ (R07618, EC 1.8.1.4). Catalysed by dihydrolipoyl dehydrogenase: Cenrod_0303.
(7) Succinyl-CoA <=> Succinate. ATP + Succinate + CoA <=> ADP + Orthophosphate + Succinyl-CoA (R00405, EC 6.2.1.5). Catalysed by succinyl-CoA synthetase alpha subunit: sucD (Cenrod_2531); succinyl-CoA synthetase beta subunit: sucC (Cenrod_2532).
(8) Succinate <=> Fumarate. Quinone + Succinate <=> Hydroquinone + Fumarate (R02164, EC 1.3.5.1). Catalysed by succinate dehydrogenase flavoprotein subunit: sdhA (Cenrod_2471); succinate dehydrogenase iron-sulfur subunit: sdhB (Cenrod_2470); succinate dehydrogenase cytochrome b subunit: sdhC (Cenrod_2473); succinate dehydrogenase membrane anchor subunit: sdhD (Cenrod_2472).
(9) Fumarate <=> (S)-Malate. (S)-Malate <=> Fumarate + H2O (R01082, EC 4.2.1.2). Catalysed by fumarate hydratase, class I: Cenrod_0338.
(10) (S)-Malate <=> Oxaloacetate. (S)-Malate + NAD+ <=> Oxaloacetate + NADH + H+ (R00342, EC 1.1.1.37). Catalysed by malate dehydrogenase: mdh (Cenrod_2474).

Reaction sequence 2:
(1) Pyruvate + Thiamin diphosphate => 2-(alpha-Hydroxyethyl)thiamine diphosphate. Pyruvate + Thiamin diphosphate <=> 2-(alpha-Hydroxyethyl)thiamine diphosphate + CO2 (R00014, EC 1.2.4.1). Catalysed by pyruvate dehydrogenase E1 component: aceE (Cenrod_2158).
(2) 2-(alpha-Hydroxyethyl)thiamine diphosphate + Enzyme N6-(lipoyl)lysine <=> [Dihydrolipoyllysine-residue acetyltransferase] S-acetyldihydrolipoyllysine + Thiamin diphosphate (R03270, EC 1.2.4.1). Catalysed by pyruvate dehydrogenase E1 component: aceE.
(3) [Dihydrolipoyllysine-residue acetyltransferase] S-acetyldihydrolipoyllysine <=> Acetyl-CoA + Enzyme N6-(dihydrolipoyl)lysine. Acetyl-CoA + Enzyme N6-(dihydrolipoyl)lysine <=> CoA + [Dihydrolipoyllysine-residue acetyltransferase] S-acetyldihydrolipoyllysine (R02569, EC 2.3.1.12). Catalysed by pyruvate dehydrogenase E2 component (dihydrolipoyllysine-residue acetyltransferase): aceF (Cenrod_2157).
  Alternative to steps 1-3: Pyruvate => Acetyl-CoA. Pyruvate + CoA + NAD+ <=> Acetyl-CoA + CO2 + NADH + H+ (R00209, EC 1.2.1.104). Catalysed by pyruvate dehydrogenase E1 component: aceE; dihydrolipoyl dehydrogenase: Cenrod_0303; pyruvate dehydrogenase E2 component (dihydrolipoyllysine-residue acetyltransferase): aceF. Alternatively: 2 Reduced ferredoxin + Acetyl-CoA + CO2 + 2 H+ <=> 2 Oxidized ferredoxin + Pyruvate + CoA (R01196, EC 1.2.7.1). Catalysed by pyruvate ferredoxin oxidoreductase alpha subunit: porA (Cenrod_0416); pyruvate ferredoxin oxidoreductase beta subunit: porB (Cenrod_0415); pyruvate ferredoxin oxidoreductase gamma subunit: porG (Cenrod_0417).
(4) Enzyme N6-(dihydrolipoyl)lysine <=> Enzyme N6-(lipoyl)lysine. Reaction R07618 (Cenrod_0303), as in step 6 of reaction sequence 1.

Further reactions:
  Oxaloacetate => Phosphoenolpyruvate. GTP + Oxaloacetate <=> GDP + Phosphoenolpyruvate + CO2 (R00431, EC 4.1.1.32). Catalysed by phosphoenolpyruvate carboxykinase (GTP): pckA (Cenrod_1021).
  Oxaloacetate => Phosphoenolpyruvate. ITP + Oxaloacetate <=> IDP + Phosphoenolpyruvate + CO2 (R00726, EC 4.1.1.32). Catalysed by phosphoenolpyruvate carboxykinase (GTP): pckA.

The pathway described above: Citrate cycle (TCA cycle) - Candidatus Symbiobacter mobilis
KEGG pathway cbx00020
Class: Metabolism > Carbohydrate metabolism

The citrate cycle (TCA cycle, Krebs cycle) is an important aerobic pathway for the final steps of the oxidation of carbohydrates and fatty acids. The cycle starts with acetyl-CoA, the activated form of acetate, derived from glycolysis and pyruvate oxidation for carbohydrates and from beta oxidation of fatty acids. The two-carbon acetyl group in acetyl-CoA is transferred to the four-carbon compound of oxaloacetate to form the six-carbon compound of citrate. In a series of reactions two carbons in citrate are oxidized to CO2 and the reaction pathway supplies NADH for use in the oxidative phosphorylation and other metabolic processes. The pathway also supplies important precursor metabolites including 2-oxoglutarate. At the end of the cycle the remaining four-carbon part is transformed back to oxaloacetate. According to the genome sequence data, many organisms seem to lack genes for the full cycle, but contain genes for specific segments.

Modules complete in this genome:
  Citrate cycle, first carbon oxidation, oxaloacetate => 2-oxoglutarate (M00010)
  Citrate cycle, second carbon oxidation, 2-oxoglutarate => oxaloacetate (M00011)
  Citrate cycle (TCA cycle, Krebs cycle) (M00009)
  Pyruvate oxidation, pyruvate => acetyl-CoA (M00307)
